Organism: Oryza sativa ssp. japonica
Source: MapMan bin assignment (PLAZA 5.0)

Genes assigned to this bin (2):
- LOC4330806 (peptidyl-prolyl cis-trans isomerase CYP40)
- LOC4340493 (peptidyl-prolyl cis-trans isomerase CYP40)

MapMan bin: RNA processing > mRNA silencing > miRNA pathway > AGO1-regulatory protein (SQN)
Identifier: 16.9.2.8
Parent bin: RNA processing > mRNA silencing > miRNA pathway
